Organism: Enterococcus canis. Proteins placed by automatic annotation (unreviewed entries).

Sub-pathway: L-seryl-tRNA(Sec) from L-serine and tRNA(Sec)
Step 1 of 1: serine--tRNA ligase (EC 6.1.1.11). Genes: serS (RU97_GL002327, A0A1L8REU5)
  tRNA(Ser) + L-serine + ATP = L-seryl-tRNA(Ser) + AMP + diphosphate + H(+) [RHEA:12292]
  tRNA(Sec) + L-serine + ATP = L-seryl-tRNA(Sec) + AMP + diphosphate + H(+) [RHEA:42580]

Pathway: selenocysteinyl-tRNA(Sec) biosynthesis (aminoacyl-trna biosynthesis) in Enterococcus canis.
